Organism: Quercus lobata
Source: MapMan bin assignment (PLAZA 5.0)

Genes assigned to this bin (2):
- QL08p021548
- QL05p086116

MapMan bin: RNA processing > RNA surveillance > exosome complex > associated co-factor activities > poly(A) RNA polymerase (TRF4)
Identifier: 16.4.1.2.5
Parent bin: RNA processing > RNA surveillance > exosome complex > associated co-factor activities
